ABC transporters - Pseudanabaena galeata
KEGG pathway pgx02010
Organism: Pseudanabaena galeata (Prokaryotes > Bacteria > Cyanobacteriota > Pseudanabaena)
The steps and any description are KEGG's general ones. This genome's genes are matched to them by orthology.
Only part of this genome's gene assignments is listed here.
Class: Environmental Information Processing > Membrane transport

The ATP-binding cassette (ABC) transporters form one of the largest known protein families, and are widespread in bacteria, archaea, and eukaryotes. They couple ATP hydrolysis to active transport of a wide variety of substrates such as ions, sugars, lipids, sterols, peptides, proteins, and drugs. The structure of a prokaryotic ABC transporter usually consists of three components; typically two integral membrane proteins each having six transmembrane segments, two peripheral proteins that bind and hydrolyze ATP, and a periplasmic (or lipoprotein) substrate-binding protein. Many of the genes for the three components form operons as in fact observed in many bacterial and archaeal genomes. On the other hand, in a typical eukaryotic ABC transporter, the membrane spanning protein and the ATP-binding protein are fused, forming a multi-domain protein with the membrane-spanning domain (MSD) and the nucleotide-binding domain (NBD).

Interactions and regulation (reference wiring, genes placed by orthology)
  Key: -> activation, -| inhibition, => induced expression, =| repressed expression, --- binding, -+- dissociation, ..> indirect effect, -/- lost interaction, ... state change.
  Sulfate/Thiosulfate is linked to the complex of cysW + cysT (relation type not given)
  Orthophosphate is linked to the complex of pstB + pstA + pstC (relation type not given)
  HCO3- is linked to OA858_21555 [cmpD] (relation type not given)
  Nitrate/Nitrite/Cyanate is linked to the complex of ntrB + OA858_07220 [nrtA]/OA858_21545 [nrtA] (relation type not given)
  Orthophosphoric monoester is linked to phnE (relation type not given)
  Lipopolysaccharide is linked to OA858_11900 [wzm] (relation type not given)
  Alkanesulfonate is linked to OA858_23925 [ssuA] (relation type not given)
  Fe3+ is linked to OA858_10185 [afuB] (relation type not given)
  Molybdate is linked to the complex of modB + modA (relation type not given)
  Lipopolysaccharide is linked to lptB (relation type not given)
  Urea is linked to the complex of urtE + urtD + urtC + urtA (relation type not given)
  Manganese is linked to OA858_08050 [mntA] (relation type not given)
  Adenosine/Inosine/Uridine is linked to OA858_05980 [nupB] (relation type not given)
  Cobalt ion is linked to the complex of cbiQ + OA858_10105 [cbiO] (relation type not given)
  Nickel is linked to the complex of cbiQ + OA858_10105 [cbiO] (relation type not given)

Genes
  OA858_10105: energy-coupling factor ABC transporter ATP-binding protein [K02006]
  cbiQ (OA858_10110): cobalt/nickel transport system permease protein [K02008]
  OA858_10185: iron ABC transporter permease [K02011]
  modB (OA858_03720): molybdate transport system ATP-binding protein [K02017, K02018; EC 7.3.2.5]
  modA (OA858_03715): molybdate transport system substrate-binding protein [K02020]
  pstB (OA858_21815): phosphate transport system ATP-binding protein [K02036; EC 7.3.2.1]
  pstB (OA858_24045): phosphate transport system ATP-binding protein [K02036; EC 7.3.2.1]
  pstC (OA858_21825): phosphate transport system permease protein [K02037]
  pstC (OA858_24055): phosphate transport system permease protein [K02037]
  pstA (OA858_21820): phosphate transport system permease protein [K02038]
  pstA (OA858_24050): phosphate transport system permease protein [K02038]
  phnE (OA858_19140): phosphonate transport system permease protein [K02042]
  cysT (OA858_08150): sulfate/thiosulfate transport system permease protein [K02046]
  cysW (OA858_08145): sulfate/thiosulfate transport system permease protein [K02047]
  lptB (OA858_20380): lipopolysaccharide export system ATP-binding protein [K06861; EC 7.5.2.5]
  OA858_11900: ABC transporter permease [K09690]
  ftsE (OA858_16385): cell division transport system ATP-binding protein [K09812]
  OA858_11910: ABC transporter ATP-binding protein [K11085; EC 7.5.2.6]
  OA858_08050: metal ABC transporter ATP-binding protein [K11603; EC 7.2.2.5]
  OA858_21555: nitrate ABC transporter ATP-binding protein [K11953; EC 7.3.2.-]
  urtA (OA858_07490): urea transport system substrate-binding protein [K11959]
  urtC (OA858_07480): urea transport system permease protein [K11961]
  urtD (OA858_07475): urea transport system ATP-binding protein [K11962]
  urtE (OA858_07470): urea transport system ATP-binding protein [K11963]
  OA858_23925: ABC transporter substrate-binding protein [K15553]
  OA858_07220: CmpA/NrtA family ABC transporter substrate-binding protein [K15576]
  OA858_21545: CmpA/NrtA family ABC transporter substrate-binding protein [K15576]
  ntrB (OA858_21550): nitrate ABC transporter permease [K15577]
  OA858_08155: sulfate ABC transporter substrate-binding protein [K23163]
  OA858_05980: ABC transporter permease [K23535]
